One subsystem of model_VN_M9_vio-o2 (27410/group-assignment-2021-group_1_vibrio_natriegens_2021), a genome-scale metabolic model of Vibrio natriegens NBRC 15636 = ATCC 14048 = DSM 759: 8 reactions and 7 genes.
The model file names no subsystems; reactions are grouped by the subsystem or pathway that their identifiers have in BiGG, VMH, KEGG or MetaCyc, so a group may be only a fragment of its pathway.

- FADH2 + Menaquinone 8 → FAD + Menaquinol 8 in the cytosol. Menaquinone:FAD oxidoreductase, encoded by WP_050571931.1.
- 3 H+ [cytosol] + Menaquinone 8 [cytosol] + Formate [periplasm] → Menaquinol 8 [cytosol] + CO2 [periplasm] + 2 H+ [periplasm]. Formate Dehydrogenase (menaquinone-8) (periplasm) 2 protons (EC 1.2.2.1), encoded by WP_014231265.1 and WP_014231814.1.
- 2 H+ [cytosol] + H2 [cytosol] + Menaquinone 8 [cytosol] → Menaquinol 8 [cytosol] + 2 H+ [extracellular space]. Hydrogenase (menaquinone8: 2 protons), encoded by WP_014232403.1.
- FADH2 + 2 NAD+ + Ferredoxin (reduced form 4:2) ⇌ FAD + 2 NADH + Ferredoxin (oxidized form 4:2) in the cytosol. NAD:FAD oxidoreductase, encoded by WP_020335253.1.
- 4 H+ [cytosol] + 0.5 O2 [cytosol] + 2 Ferrocytochrome C [cytosol] → H2O [cytosol] + 2 H+ [periplasm] + 2 Ferricytochrome c [cytosol]. Cytochrome-c oxidase (2 protons translocated) periplasm (EC 1.9.3.1), no gene assigned.
- H+ [cytosol] + Ferricytochrome c [cytosol] + Periplasmic cytochromes c type - reduced [periplasm] → H+ [periplasm] + Ferrocytochrome C [cytosol] + Periplasmic cytochromes c type oxidized [periplasm]. Periplasmic Cytochromes Intracellular cytochrome electron transfer (proton coupled, 1 H+ in), encoded by WP_020332901.1.
- NADH + 2 Rubredoxin oxidized → H+ + NAD+ + 2 Rubredoxin reduced in the cytosol. Rubredoxin oxidoreductase, encoded by WP_020334850.1.
- 4 H+ + O2 + 4 Rubredoxin reduced → 2 H2O + 4 Rubredoxin oxidized in the cytosol. Rubredoxin oxygen reductase, no gene assigned.

Subsystem: Energy Metabolism